Organism: Ferrimonas aestuarii. Proteins placed by automatic annotation (unreviewed entries).

Sub-pathway: dimethylallyl diphosphate from (2E)-4-hydroxy-3-methylbutenyl diphosphate
Step 1 of 1: 4-hydroxy-3-methylbut-2-enyl diphosphate reductase (EC 1.17.7.4). Genes: ispH (FCL42_19475, A0A4U1BGA2)
  dimethylallyl diphosphate + 2 oxidized [2Fe-2S]-[ferredoxin] + H2O = (2E)-4-hydroxy-3-methylbut-2-enyl diphosphate + 2 reduced [2Fe-2S]-[ferredoxin] + 2 H(+) [RHEA:24825]
  isopentenyl diphosphate + 2 oxidized [2Fe-2S]-[ferredoxin] + H2O = (2E)-4-hydroxy-3-methylbut-2-enyl diphosphate + 2 reduced [2Fe-2S]-[ferredoxin] + 2 H(+) [RHEA:24488]

Pathway: dimethylallyl diphosphate biosynthesis (isoprenoid biosynthesis) in Ferrimonas aestuarii.
